EMBL GEMs Jannaschia rubra CECT 5088: Central Metabolism
Organism: Jannaschia rubra CECT 5088
4 reactions and 8 genes.
The model file names no subsystems; reactions are grouped by the subsystem or pathway that their identifiers have in BiGG, VMH, KEGG or MetaCyc, so a group may be only a fragment of its pathway.

1. Glycerol-3-phosphate dehydrogenase (FAD), EC 1.1.99.5
   FAD + Glycerol 3-phosphate -> Dihydroxyacetone phosphate + FADH2  (cytosol)
   Genes: WP_055682744.1 or WP_082429863.1

2. Inositol 2-dehydrogenase, EC 1.1.1.18
   Myo-Inositol + NAD+ -> H+ + NADH + 2-Inosose  (cytosol)
   Genes: WP_055681204.1 or WP_055681653.1

3. 3-oxoacid CoA-transferase (Succinyl-CoA: acetoacetate), EC 2.8.3.5
   Acetoacetate + Succinyl-CoA -> Acetoacetyl-CoA + Succinate  (cytosol)
   Genes: WP_055683209.1 or (WP_055681357.1 and WP_055683210.1) or (WP_055683209.1 and WP_055683210.1)

4. Pyruvate,phosphate dikinase., EC 2.7.9.1
   ATP + Phosphate + Pyruvate -> AMP + H+ + Phosphoenolpyruvate + Diphosphate  (cytosol)
   Genes: WP_082429831.1